Coenzyme metabolism > iron-sulfur cluster assembly machinery > plastidial SUF system > assembly phase > SUF-BCD scaffold complex > component SUF-C
Gossypium hirsutum, MapMan bin assignment (PLAZA 5.0)

Identifier: 7.11.1.1.1.2
Parent bin: Coenzyme metabolism > iron-sulfur cluster assembly machinery > plastidial SUF system > assembly phase > SUF-BCD scaffold complex

Genes assigned to this bin (2):
- Gohir.A05G285900
- Gohir.D05G287000
